MapMan bin: Chromatin organisation > DNA methylation > RNA-directed DNA methylation (RdDM) pathway
Species: Calamus simplicifolius
Database: MapMan bin assignment (PLAZA 5.0)
Identifier: 12.5.1
Parent bin: Chromatin organisation > DNA methylation
Child terms with annotated genes: Chromatin organisation > DNA methylation > RNA-directed DNA methylation (RdDM) pathway > methyl-DNA-binding factor (SUVH2/9) (3); Chromatin organisation > DNA methylation > RNA-directed DNA methylation (RdDM) pathway > de novo DNA methylase (DRM) (1); Chromatin organisation > DNA methylation > RNA-directed DNA methylation (RdDM) pathway > ribonuclease (RTL2) (1); Chromatin organisation > DNA methylation > RNA-directed DNA methylation (RdDM) pathway > siRNA-integrating factor (AGO) (4); Chromatin organisation > DNA methylation > RNA-directed DNA methylation (RdDM) pathway > DNA methylation accessory complex (DDR) (2); Chromatin organisation > DNA methylation > RNA-directed DNA methylation (RdDM) pathway > non-canonical RdDM pathway (7); Chromatin organisation > DNA methylation > RNA-directed DNA methylation (RdDM) pathway > downstream SUVH-DNAJ methylation reader complex (4); Chromatin organisation > DNA methylation > RNA-directed DNA methylation (RdDM) pathway > auxiliary factor (MORC) (5); Chromatin organisation > DNA methylation > RNA-directed DNA methylation (RdDM) pathway > stabilization factor (SGS3) (1); Chromatin organisation > DNA methylation > RNA-directed DNA methylation (RdDM) pathway > regulatory protein (IDN/IDP) (11); Chromatin organisation > DNA methylation > RNA-directed DNA methylation (RdDM) pathway > RNA polymerase-V auxiliary factor (KTF1/SPT5L) (1); Chromatin organisation > DNA methylation > RNA-directed DNA methylation (RdDM) pathway > RNA polymerase-IV/V auxiliary factor (RDM4) (1); Chromatin organisation > DNA methylation > RNA-directed DNA methylation (RdDM) pathway > RNA polymerase-IV-positioning factor (SHH) (3); Chromatin organisation > DNA methylation > RNA-directed DNA methylation (RdDM) pathway > endoribonuclease (DCL3) (2)

Chromatin organisation > DNA methylation > RNA-directed DNA methylation (RdDM) pathway > methyl-DNA-binding factor (SUVH2/9) (3):
CALSI_Maker00023141, CALSI_Maker00038216, CALSI_Maker00046836

Chromatin organisation > DNA methylation > RNA-directed DNA methylation (RdDM) pathway > de novo DNA methylase (DRM) (1):
CALSI_Maker00039253

Chromatin organisation > DNA methylation > RNA-directed DNA methylation (RdDM) pathway > ribonuclease (RTL2) (1):
CALSI_Maker00026321

Chromatin organisation > DNA methylation > RNA-directed DNA methylation (RdDM) pathway > siRNA-integrating factor (AGO) (4):
CALSI_Maker00011510, CALSI_Maker00011546, CALSI_Maker00022188, CALSI_Maker00037614

Chromatin organisation > DNA methylation > RNA-directed DNA methylation (RdDM) pathway > DNA methylation accessory complex (DDR) (2):
CALSI_Maker00006962, CALSI_Maker00040803

Chromatin organisation > DNA methylation > RNA-directed DNA methylation (RdDM) pathway > non-canonical RdDM pathway (7):
CALSI_Maker00008871, CALSI_Maker00013169, CALSI_Maker00035794, CALSI_Maker00037965, CALSI_Maker00037955, CALSI_Maker00013685, CALSI_Maker00029740

Chromatin organisation > DNA methylation > RNA-directed DNA methylation (RdDM) pathway > downstream SUVH-DNAJ methylation reader complex (4):
CALSI_Maker00000354, CALSI_Maker00036388, CALSI_Maker00047568, CALSI_Maker00049170

Chromatin organisation > DNA methylation > RNA-directed DNA methylation (RdDM) pathway > auxiliary factor (MORC) (5):
CALSI_Maker00007218, CALSI_Maker00016204, CALSI_Maker00022364, CALSI_Maker00036493, CALSI_Maker00045861

Chromatin organisation > DNA methylation > RNA-directed DNA methylation (RdDM) pathway > stabilization factor (SGS3) (1):
CALSI_Maker00043522

Chromatin organisation > DNA methylation > RNA-directed DNA methylation (RdDM) pathway > regulatory protein (IDN/IDP) (11):
CALSI_Maker00000303, CALSI_Maker00007688, CALSI_Maker00042710, CALSI_Maker00028088, CALSI_Maker00026019, CALSI_Maker00000304, CALSI_Maker00017362, CALSI_Maker00041205, CALSI_Maker00033230, CALSI_Maker00007694, CALSI_Maker00007687

Chromatin organisation > DNA methylation > RNA-directed DNA methylation (RdDM) pathway > RNA polymerase-V auxiliary factor (KTF1/SPT5L) (1):
CALSI_Maker00022985

Chromatin organisation > DNA methylation > RNA-directed DNA methylation (RdDM) pathway > RNA polymerase-IV/V auxiliary factor (RDM4) (1):
CALSI_Maker00000536

Chromatin organisation > DNA methylation > RNA-directed DNA methylation (RdDM) pathway > RNA polymerase-IV-positioning factor (SHH) (3):
CALSI_Maker00011388, CALSI_Maker00026614, CALSI_Maker00042360

Chromatin organisation > DNA methylation > RNA-directed DNA methylation (RdDM) pathway > endoribonuclease (DCL3) (2):
CALSI_Maker00036645, CALSI_Maker00045017
